One subsystem of EMBL GEMs Aureimonas phyllosphaerae L9 753 KACC 16231 DSM 25026, a genome-scale metabolic model of Aureimonas phyllosphaerae L9 753 KACC 16231 DSM 25026: 4 reactions and 4 genes.
The model file names no subsystems; reactions are grouped by the subsystem or pathway that their identifiers have in BiGG, VMH, KEGG or MetaCyc, so a group may be only a fragment of its pathway.

- NAD+ + R R 2 3 Butanediol <-> H+ + NADH + R Acetoin in the cytosol. R R  butanediol dehydrogenase (EC 1.1.1.4), encoded by WP_090960902.1 or WP_090964795.1.
- NAD+ + R Acetoin -> H+ + NADH + Diacetyl in the cytosol. Acetoin dehydrogenase (EC 1.1.1.303), encoded by WP_090964799.1.
- NADP+ + R Acetoin -> H+ + NADPH + Diacetyl in the cytosol. Acetoin dehydrogenase, encoded by WP_090964799.1.
- CO2 + H2O <-> H+ + Bicarbonate in the cytosol. HCO3 equilibration reaction (EC 4.2.1.1), encoded by WP_090965208.1 (can also be spontaneous).

Subsystem: Butanoate metabolism